# Pyruvate metabolism - Stenotrophomonas pavanii
KEGG pathway spaq00620
Organism: Stenotrophomonas pavanii (Prokaryotes > Bacteria > other Gammaproteobacteria > Stenotrophomonas)
The steps and any description are KEGG's general ones. This genome's genes are matched to them by orthology.
Class: Metabolism > Carbohydrate metabolism

Pyruvate oxidation, pyruvate => acetyl-CoA (module M00307, complete in this genome):
1) Pyruvate + Thiamin diphosphate => 2-(alpha-Hydroxyethyl)thiamine diphosphate. Pyruvate + Thiamin diphosphate <=> 2-(alpha-Hydroxyethyl)thiamine diphosphate + CO2 (R00014, EC 1.2.4.1). Catalysed by pyruvate dehydrogenase E1 component: aceE (STNY_R04340), aceE (STNY_R16050).
2) 2-(alpha-Hydroxyethyl)thiamine diphosphate + Enzyme N6-(lipoyl)lysine <=> [Dihydrolipoyllysine-residue acetyltransferase] S-acetyldihydrolipoyllysine + Thiamin diphosphate (R03270, EC 1.2.4.1). Catalysed by pyruvate dehydrogenase E1 component: aceE.
3) [Dihydrolipoyllysine-residue acetyltransferase] S-acetyldihydrolipoyllysine <=> Acetyl-CoA + Enzyme N6-(dihydrolipoyl)lysine. Acetyl-CoA + Enzyme N6-(dihydrolipoyl)lysine <=> CoA + [Dihydrolipoyllysine-residue acetyltransferase] S-acetyldihydrolipoyllysine (R02569, EC 2.3.1.12). Catalysed by pyruvate dehydrogenase E2 component (dihydrolipoyllysine-residue acetyltransferase): aceF (STNY_R37360).
* Alternative to steps 1-3: Pyruvate => Acetyl-CoA. Pyruvate + CoA + NAD+ <=> Acetyl-CoA + CO2 + NADH + H+ (R00209, EC 1.2.1.104). Catalysed by pyruvate dehydrogenase E1 component: aceE; dihydrolipoyl dehydrogenase: lpdA (STNY_R28210), lpdA (STNY_R37350); pyruvate dehydrogenase E2 component (dihydrolipoyllysine-residue acetyltransferase): aceF.
4) Enzyme N6-(dihydrolipoyl)lysine <=> Enzyme N6-(lipoyl)lysine. Enzyme N6-(dihydrolipoyl)lysine + NAD+ <=> Enzyme N6-(lipoyl)lysine + NADH + H+ (R07618, EC 1.8.1.4). Catalysed by dihydrolipoyl dehydrogenase: lpdA.

CAM (Crassulacean acid metabolism), dark (module M00168, complete in this genome):
1) Phosphoenolpyruvate + CO2 => Oxaloacetate. Orthophosphate + Oxaloacetate <=> H2O + Phosphoenolpyruvate + CO2 (R00345, EC 4.1.1.31). Catalysed by phosphoenolpyruvate carboxylase: ppc (STNY_R06980).
2) Oxaloacetate <=> (S)-Malate. (S)-Malate + NAD+ <=> Oxaloacetate + NADH + H+ (R00342, EC 1.1.1.37). Catalysed by malate dehydrogenase: STNY_R08540.

Further reactions:
* (S)-Malate <=> Pyruvate + CO2. (S)-Malate + NADP+ <=> Pyruvate + CO2 + NADPH + H+ (R00216, EC 1.1.1.40). Catalysed by malate dehydrogenase (oxaloacetate-decarboxylating)(NADP+): STNY_R35670.
* Pyruvate <=> Phosphoenolpyruvate. ATP + Pyruvate + H2O <=> AMP + Phosphoenolpyruvate + Orthophosphate (R00199, EC 2.7.9.2). Catalysed by pyruvate, water dikinase: ppsA (STNY_R26680).
* Phosphoenolpyruvate => Pyruvate. ATP + Pyruvate <=> ADP + Phosphoenolpyruvate (R00200, EC 2.7.1.40). Catalysed by pyruvate kinase: pyk (STNY_R34270).
* Acetate <=> Acetyl adenylate. ATP + Acetate <=> Diphosphate + Acetyl adenylate (R00316, EC 6.2.1.1). Catalysed by acetyl-CoA synthetase: acs (STNY_R41600).
* Acetyl adenylate <=> Acetyl-CoA. Acetyl adenylate + CoA <=> AMP + Acetyl-CoA (R00236, EC 6.2.1.1). Catalysed by acetyl-CoA synthetase: acs.
* Acetyl-CoA => Acetoacetyl-CoA. 2 Acetyl-CoA <=> CoA + Acetoacetyl-CoA (R00238, EC 2.3.1.9). Catalysed by acetyl-CoA C-acetyltransferase: STNY_R31280, STNY_R01390.
* Acetyl-CoA => (S)-Malate. (S)-Malate + CoA <=> Acetyl-CoA + H2O + Glyoxylate (R00472, EC 2.3.3.9). Catalysed by malate synthase: STNY_R02320.
* Pyruvate => Acetate. Pyruvate + Ubiquinone + H2O <=> Acetate + Ubiquinol + CO2 (R03145, EC 1.2.5.1). Catalysed by pyruvate dehydrogenase (quinone): STNY_R33680.
* Acetate <=> Acetyl-CoA. Succinyl-CoA + Acetate <=> Acetyl-CoA + Succinate (R10343, EC 2.8.3.18). Catalysed by succinyl-CoA:acetate CoA-transferase: STNY_R04210.
* Acetyl-CoA => Malonyl-CoA. ATP + Acetyl-CoA + HCO3- <=> ADP + Orthophosphate + Malonyl-CoA (R00742, EC 6.4.1.2). Catalysed by acetyl-CoA carboxylase, biotin carboxylase subunit: accC (STNY_R38430); acetyl-CoA carboxylase carboxyl transferase subunit alpha: STNY_R13690; acetyl-CoA carboxylase carboxyl transferase subunit beta: STNY_R30220; acetyl-CoA carboxylase biotin carboxyl carrier protein: STNY_R38420.
* Acetyl-CoA => alpha-Isopropylmalate. alpha-Isopropylmalate + CoA <=> Acetyl-CoA + 3-Methyl-2-oxobutanoic acid + H2O (R01213, EC 2.3.3.13). Catalysed by 2-isopropylmalate synthase: STNY_R35450.
* Pyruvate <=> (R)-Lactate. (R)-Lactate + Quinone <=> Pyruvate + Hydroquinone (R11591, EC 1.1.5.12). Catalysed by D-lactate dehydrogenase (quinone): STNY_R25500.
* (R)-Lactate <=> Pyruvate. (R)-Lactate + NAD+ <=> Pyruvate + NADH + H+ (R00704, EC 1.1.1.28). Catalysed by D-lactate dehydrogenase (quinone): STNY_R25500; D-lactate dehydrogenase: STNY_R12530.
* Phosphoenolpyruvate => Pyruvate. Nucleoside triphosphate + Pyruvate <=> NDP + Phosphoenolpyruvate (R02320, EC 2.7.1.40). Catalysed by pyruvate kinase: pyk.
* (S)-Malate <=> Fumarate. (S)-Malate <=> Fumarate + H2O (R01082, EC 4.2.1.2). Catalysed by fumarate hydratase, class I: STNY_R28440; fumarate hydratase, class II: STNY_R28130.
* (S)-Malate <=> Oxaloacetate. (S)-Malate + FAD <=> Oxaloacetate + FADH2 (R01257, EC 1.1.5.4). Catalysed by malate dehydrogenase (quinone): mqo (STNY_R12020).
* (S)-Lactate => Pyruvate. (S)-Lactate + 2 Ferricytochrome c <=> Pyruvate + 2 Ferrocytochrome c + 2 H+ (R00196, EC 1.1.2.3). Catalysed by L-lactate dehydrogenase (cytochrome): lldD (STNY_R25510).
* Ethanol <=> Acetaldehyde. Ethanol + NADP+ <=> Acetaldehyde + NADPH + H+ (R00746, EC 1.1.1.2). Catalysed by alcohol dehydrogenase (NADP+): STNY_R36060.
* Ethanol <=> Acetaldehyde. Ethanol + NAD+ <=> Acetaldehyde + NADH + H+ (R00754, EC 1.1.1.1). Catalysed by S-(hydroxymethyl)glutathione dehydrogenase / alcohol dehydrogenase: STNY_R35980; alcohol dehydrogenase, propanol-preferring: adhP (STNY_R00290).
* (R)-S-Lactoylglutathione => (R)-Lactate. (R)-S-Lactoylglutathione + H2O <=> Glutathione + (R)-Lactate (R01736, EC 3.1.2.6). Catalysed by hydroxyacylglutathione hydrolase: gloB (STNY_R09670).
* Methylglyoxal => (R)-Lactate. (R)-Lactate <=> Methylglyoxal + H2O (R09796, EC 4.2.1.130). Catalysed by D-lactate dehydratase / protein deglycase: hchA (STNY_R16960).
* (R)-S-Lactoylglutathione <=> Methylglyoxal. (R)-S-Lactoylglutathione <=> Glutathione + Methylglyoxal (R02530, EC 4.4.1.5). Catalysed by lactoylglutathione lyase: gloA (STNY_R37110).

Other genes on the map:
* STNY_R30320: D-glycerate dehydrogenase [K00090; EC 1.1.1.79, 1.1.1.81, 1.1.1.215]

Compounds on the reference map, across all species:
Pyruvate; Acetyl-CoA; Acetate; Oxaloacetate; Succinate; Formate; Thiamin diphosphate; Phosphoenolpyruvate; Malonyl-CoA; Acetaldehyde; Fumarate; (S)-Malate; (S)-Lactate; Acetyl phosphate; (R)-Lactate; Acetoacetyl-CoA; (S)-Lactaldehyde; Ethanol; Methylglyoxal; (R)-Lactaldehyde; (R)-2-Hydroxybutane-1,2,4-tricarboxylate; (R)-2-Ethylmalate; alpha-Isopropylmalate; Acetylenedicarboxylate; (R)-S-Lactoylglutathione; 2-Hydroxyethylenedicarboxylate; 2-(alpha-Hydroxyethyl)thiamine diphosphate; Acetyl adenylate; 2-Propylmalate; Enzyme N6-(lipoyl)lysine; Enzyme N6-(dihydrolipoyl)lysine; [Dihydrolipoyllysine-residue acetyltransferase] S-acetyldihydrolipoyllysine

Modules complete in this genome:
* CAM (Crassulacean acid metabolism), dark (M00168)
* Pyruvate oxidation, pyruvate => acetyl-CoA (M00307)

Related pathways:
* Glycolysis / Gluconeogenesis; Citrate cycle (TCA cycle); Fatty acid biosynthesis; Alanine, aspartate and glutamate metabolism; Glycine, serine and threonine metabolism; Valine, leucine and isoleucine biosynthesis; Lysine biosynthesis; Glyoxylate and dicarboxylate metabolism; Propanoate metabolism; Butanoate metabolism; Nicotinate and nicotinamide metabolism
